One subsystem of EMBL GEMs Corynebacterium ciconiae DSM 44920, a genome-scale metabolic model of Corynebacterium ciconiae DSM 44920: 25 reactions and 11 genes.
The model file names no subsystems; reactions are grouped by the subsystem or pathway that their identifiers have in BiGG, VMH, KEGG or MetaCyc, so a group may be only a fragment of its pathway.

- H+ [cytosol] + 2 Chloride [periplasm] → 2 Chloride [cytosol] + H+ [periplasm]. Chloride transport out via proton antiport (2:1) (periplasm), encoded by WP_018020139.1.
- Enterochelin + UDPglucose → H+ + UDP + Enterobactin monoglycosylated in the cytosol. Glycosyl transferase, no gene assigned.
- UDPglucose + Enterobactin monoglycosylated → H+ + UDP + Salmochelin-S4 in the cytosol. Glycosyl transferase, no gene assigned.
- ATP [cytosol] + H2O [cytosol] + Fe3+ [periplasm] → ADP [cytosol] + Fe3+ [cytosol] + H+ [cytosol] + Phosphate [cytosol]. Iron (III) transport via ABC system (periplasm to cytoplasm) (EC 3.6.3.30), encoded by WP_018019530.1 and WP_018019531.1 and WP_018019532.1.
- Enterochelin [periplasm] + H+ [periplasm] → H+ [cytosol] + Enterochelin [extracellular space]. Enterochelin transport (secretion periplasm), encoded by WP_018020456.1.
- ATP [cytosol] + H2O [cytosol] + Hg2+ [cytosol] → ADP [cytosol] + H+ [cytosol] + Phosphate [cytosol] + Hg2+ [periplasm]. Mercury (Hg+2) ABC transporter (periplasm), encoded by WP_026161217.1.
- H+ [periplasm] + Potassium [periplasm] → H+ [cytosol] + Potassium [cytosol]. Potassium transport in via proton symport (periplasm), encoded by WP_051067272.1.
- Mn2+ [periplasm] → Mn2+ [cytosol]. Manganese transport in via permease (no H+), encoded by WP_018020246.1.
- Ammonium [periplasm] ⇌ Ammonium [cytosol]. Ammonia reversible transport (periplasm), spontaneous (no gene).
- H+ [periplasm] + Nitrite [periplasm] ⇌ H+ [cytosol] + Nitrite [cytosol]. Nitrite transport in via proton symport, reversible (periplasm), encoded by WP_018020432.1.
- H+ [periplasm] + Phosphate [periplasm] ⇌ H+ [cytosol] + Phosphate [cytosol]. Phosphate reversible transport via symport (periplasm), no gene assigned.
- H+ [periplasm] + Salmochelin-S4 [periplasm] → H+ [cytosol] + Salmochelin-S4 [extracellular space]. Salmochelin S4 transport secretion periplasm, no gene assigned.
- ATP [cytosol] + Cadmium [cytosol] + H2O [cytosol] → ADP [cytosol] + H+ [cytosol] + Phosphate [cytosol] + Cadmium [periplasm]. Cadmium (Cd+2) ABC transporter (periplasm) (EC 3.6.3.46), encoded by WP_026161217.1.
- Cadmium [periplasm] → Cadmium [cytosol]. Cadmium (+2) transport in via permease (no H+), encoded by WP_018020246.1.
- ATP [cytosol] + Co2+ [cytosol] + H2O [cytosol] → ADP [cytosol] + H+ [cytosol] + Phosphate [cytosol] + Co2+ [periplasm]. Cobalt (Co+2) ABC transporter (periplasm), encoded by WP_026161217.1.
- Co2+ [periplasm] → Co2+ [cytosol]. Cobalt transport in via permease (no H+), encoded by WP_018020246.1.
- ATP [cytosol] + Cu2+ [cytosol] + H2O [cytosol] → ADP [cytosol] + H+ [cytosol] + Phosphate [cytosol] + Cu2+ [periplasm]. Copper (Cu+2) ABC transporter (periplasm) (EC 3.6.3.4), encoded by WP_026161217.1.
- Cu2+ [periplasm] → Cu2+ [cytosol]. Copper transport in via permease (no H+), encoded by WP_018020246.1.
- ATP [cytosol] + H2O [cytosol] + Fe2+ [periplasm] → ADP [cytosol] + Fe2+ [cytosol] + H+ [cytosol] + Phosphate [cytosol]. Iron (II) transport via ABC system (periplasm), encoded by WP_018018954.1 or WP_018019293.1.
- Fe2+ [cytosol] + H+ [periplasm] → H+ [cytosol] + Fe2+ [periplasm]. Iron (Fe+2) transport out via proton antiport (periplasm), no gene assigned.
- Fe2+ [periplasm] → Fe2+ [cytosol]. Iron (+2) transport in via permease (no H+), encoded by WP_018020246.1.
- ATP [cytosol] + H2O [cytosol] + Nickel [cytosol] → ADP [cytosol] + H+ [cytosol] + Phosphate [cytosol] + Nickel [periplasm]. Nickle (Ni+2) ABC transporter (periplasm) (EC 3.6.3.24), encoded by WP_026161217.1.
- Nickel [periplasm] → Nickel [cytosol]. Nickel (+2) transport in via permease (no H+), no gene assigned.
- ATP [cytosol] + H2O [cytosol] + Zinc [cytosol] → ADP [cytosol] + H+ [cytosol] + Phosphate [cytosol] + Zinc [periplasm]. Zinc (Zn+2) ABC transporter, efflux (periplasm) (EC 3.6.3.5), encoded by WP_026161217.1.
- Zinc [periplasm] → Zinc [cytosol]. Zinc transport in via permease (no H+), encoded by WP_018020246.1.

Subsystem: Inorganic Ion Transport and Metabolism